# Other glycan degradation - Bacillus mojavensis
KEGG pathway bmoj00511
Organism: Bacillus mojavensis (Prokaryotes > Bacteria > Bacilli > Bacillus)
Derived from the reference map by orthology, which does not show that the pathway is active here.
Class: Metabolism > Glycan biosynthesis and metabolism

[Genes]
rhgZ (HC660_07560): Beta-galactosidase [K01190; EC 3.2.1.23]
lytD (HC660_34710): Bifunctional autolysin Atl / N-acetylmuramoyl-L-alanine amidase / endo-beta-N-acetylglucosaminidase [K23989; EC 3.2.1.96]
